Organism: Oryza punctata
Source: PlantRegMap
Method: promoter scan with the factor's binding motif, no further support

Genes with the motif in their promoter (228):
OPUNC01G17410, OPUNC07G22910, OPUNC07G07760, OPUNC09G12710, OPUNC07G16100, OPUNC12G11270, OPUNC04G00710, OPUNC09G05270, OPUNC02G19000, OPUNC03G35140, OPUNC08G05560, OPUNC02G23360, OPUNC06G11600, OPUNC04G26380, OPUNC03G36160, OPUNC04G05040, OPUNC03G31050, OPUNC09G03600, OPUNC02G00990, OPUNC11G01190, OPUNC06G06350, OPUNC04G21110, OPUNC10G12280, OPUNC07G14760, EPlOPUG00000004989,
OPUNC02G07190, OPUNC07G01350, OPUNC07G11330, OPUNC03G37430, OPUNC03G25470, OPUNC07G11830, OPUNC10G17000, OPUNC12G01210, OPUNC09G08390, OPUNC01G35100, EPlOPUG00000001087, OPUNC12G05040, EPlOPUG00000004981, OPUNC08G21590, OPUNC12G12490, OPUNC05G23450, OPUNC01G06050, OPUNC05G14260, OPUNC01G42600, OPUNC05G16770, OPUNC01G41840, OPUNC09G18230, OPUNC08G19770, OPUNC03G09210, OPUNC12G06570,
OPUNC04G04820, OPUNC02G35660, OPUNC04G00540, OPUNC12G05200, OPUNC10G12240, OPUNC02G20870, OPUNC01G40180, OPUNC09G18260, OPUNC05G18610, OPUNC02G03000, OPUNC08G07080, OPUNC11G03590, OPUNC03G26160, OPUNC11G18590, OPUNC03G32310, EPlOPUG00000001456, OPUNC07G22790, OPUNC04G07280, OPUNC06G04710, OPUNC11G17010, OPUNC04G04750, OPUNC11G16910, EPlOPUG00000001691, OPUNC07G05460, OPUNC10G17380,
OPUNC04G00730, OPUNC02G01880, OPUNC01G40170, OPUNC12G18580, OPUNC02G05250, OPUNC02G21440, OPUNC09G13380, OPUNC08G07170, OPUNC12G15480, OPUNC01G21170, OPUNC02G34910, EPlOPUG00000003678, OPUNC02G10880, OPUNC05G20270, OPUNC07G10210, OPUNC03G34440, EPlOPUG00000000531, EPlOPUG00000001780, OPUNC01G04010, OPUNC10G06160, OPUNC02G25650, OPUNC01G24910, OPUNC01G41210, OPUNC05G02980, EPlOPUG00000001135,
OPUNC07G14470, OPUNC03G07890, EPlOPUG00000002993, OPUNC01G34910, OPUNC01G42790, OPUNC09G03230, OPUNC07G00030, OPUNC08G06700, OPUNC12G11050, OPUNC02G07500, OPUNC08G05470, OPUNC01G42560, EPlOPUG00000004797, EPlOPUG00000002269, OPUNC01G33750, OPUNC12G14420, OPUNC04G27120, OPUNC11G09110, OPUNC01G02950, OPUNC03G14560, OPUNC12G05840, OPUNC08G10540, OPUNC03G35860, OPUNC12G10840, OPUNC10G05710,
OPUNC01G13590, OPUNC12G02550, OPUNC08G04350, OPUNC10G00490, OPUNC06G25560, OPUNC04G28550, OPUNC02G08490, OPUNC06G22230, EPlOPUG00000003205, OPUNC09G13780, OPUNC09G13600, EPlOPUG00000001455, OPUNC05G02500, OPUNC06G23960, OPUNC08G10980, OPUNC04G05890, OPUNC12G17910, EPlOPUG00000002231, OPUNC01G30870, OPUNC06G17560, OPUNC03G12900, EPlOPUG00000001148, OPUNC02G07020, OPUNC03G26120, OPUNC08G12530,
OPUNC10G04160, OPUNC12G18610, OPUNC04G26320, OPUNC01G26160, OPUNC03G17450, OPUNC09G04130, EPlOPUG00000002080, OPUNC08G17330, OPUNC02G26540, OPUNC11G17550, OPUNC07G14380, OPUNC12G13700, OPUNC02G02650, OPUNC08G15870, OPUNC12G14940, OPUNC01G14710, OPUNC07G00600, OPUNC04G20420, OPUNC02G26550, OPUNC02G30350, OPUNC06G19790, OPUNC02G14870, OPUNC07G05550, OPUNC02G32000, OPUNC09G05720,
OPUNC02G24340, OPUNC03G11570, OPUNC06G23810, EPlOPUG00000001071, OPUNC05G08370, OPUNC03G31060, OPUNC04G04640, OPUNC09G14090, OPUNC06G02120, OPUNC03G16890, OPUNC08G16840, OPUNC03G36450, OPUNC08G13040, OPUNC02G21430, OPUNC02G26400, OPUNC08G21270, OPUNC05G19310, OPUNC01G43720, OPUNC04G12040, OPUNC01G28130, EPlOPUG00000002023, OPUNC06G19990, OPUNC08G14130, OPUNC06G08690, OPUNC09G12430,
EPlOPUG00000002079, OPUNC12G04930, EPlOPUG00000001994, OPUNC05G10900, OPUNC01G40230, OPUNC06G03780, OPUNC01G07570, OPUNC08G14790, EPlOPUG00000001193, OPUNC09G06970, OPUNC10G08110, OPUNC01G40220, OPUNC10G08060, OPUNC01G15780, EPlOPUG00000000780, OPUNC11G14200, OPUNC06G13770, EPlOPUG00000003778, OPUNC07G22740, OPUNC08G17680, OPUNC08G06760, OPUNC06G09130, OPUNC02G31920, OPUNC05G23440, OPUNC07G22270,
OPUNC12G03090, OPUNC01G27050, OPUNC05G09190

Regulon: OPUNC08G13850 targets
